Organism: Homo sapiens

Components:
KIF24 (Kinesin-like protein KIF24, UniProt Q5T7B8)
CEP97 (Centrosomal protein of 97 kDa, UniProt Q8IW35)

hu.MAP: huMAP3_05169.1
Evidence: machine learning method evidence used in automatic assertion (ECO:0008004)

Complex: Predicted complex CEP97-KIF24
Complex Portal accession: CPX-24345